Cytokinins 9-N-glucoside biosynthesis

Organism: Medicago truncatula
Source: Plant Reactome R-MTR-1119375; GO: cytokinin biosynthetic process (GO:0009691)

Inferred computationally, by protein orthology, from the curated rice pathway; names of forms and residue numbers follow that pathway's proteins.

Part of: Hormone signaling, transport, and metabolism

Steps (the source gives no order):

Reaction 1: trans-zeatin+UDP-D-glucose->trans-zeatin-9-N-glucoside+UDP
Inputs: trans-zeatin + UDP-Glc
Outputs: trans-zeatin-9-N-glucoside + UDP
Location: cytosol
Where:
  UDP-Glc = UDP-alpha-D-glucose(2-)
  trans-zeatin-9-N-glucoside = 9-(alpha-D-glucosyl)-trans-zeatin

Reaction 2: dihydrozeatin+UDP-D-glucose->dihydrozeatin-9-N-glucoside+UDP
Inputs: dihydrozeatin + UDP-Glc
Outputs: dihydrozeatin-9-N-glucoside + UDP
Location: cytosol
Where:
  dihydrozeatin-9-N-glucoside = 9-(alpha-D-glucosyl)dihydrozeatin

Reaction 3: isopentenyladenine+UDP-D-glucose->isopentenyladenine-9-N-glucoside+UDP
Inputs: isopentenyladenine + UDP-Glc
Outputs: isopentenyladenine-9-N-glucoside + UDP
Location: cytosol
Enzyme or catalyst: UDP glucosyltransferase, hexosyltransferase activity (EC 2.4.1)
Where:
  isopentenyladenine = N(6)-dimethylallyladenine
  isopentenyladenine-9-N-glucoside = 9-(alpha-D-glucosyl)-N(6)-isopentenyladenine
  UDP glucosyltransferase = any of Homologues of UDP-glucoronosyl and UDP-glucosyl transferase domain containing protein (LOC_OS07G13770.1), LOC11423436
  Homologues of UDP-glucoronosyl and UDP-glucosyl transferase domain containing protein (LOC_OS07G13770.1) = any of LOC11417975, LOC25492557, LOC11415843

Reaction 4: benzyladenine+UDP-D-glucose->benzyladenine-9-N-glucoside+UDP
Inputs: benzyladenine + UDP-Glc
Outputs: benzyladenine-9-N-glucoside + UDP
Location: cytosol
Where:
  benzyladenine = N-benzyladenine
  benzyladenine-9-N-glucoside = N-benzyl-9-(alpha-D-glucosyl)adenine

Reaction 5: kinetin+UDP-D-glucose->kinetin-9-N-glucoside+UDP
Inputs: kinetin + UDP-Glc
Outputs: kinetin-9-N-glucoside + UDP
Location: cytosol
Where:
  kinetin-9-N-glucoside = 9-(alpha-D-glucosyl)kinetin

Reaction 6: cis-zeatin+UDP-D-glucose->cis-zeatin-9-N-glucoside+UDP
Inputs: cis-zeatin + UDP-Glc
Outputs: cis-zeatin-9-N-glucoside + UDP
Location: cytosol
Where:
  cis-zeatin-9-N-glucoside = 9-(alpha-D-glucosyl)-cis-zeatin

Genes (4): LOC11415843, LOC11417975, LOC11423436, LOC25492557